MapMan bin: Protein homeostasis > protein quality control > ER Quality Control (ERQC) machinery > BiP chaperone system > ERdj3B-BiP-SDF2 chaperone complex
Species: Saccharum spontaneum
Database: MapMan bin assignment (PLAZA 5.0)
Identifier: 19.1.1.2.1
Parent bin: Protein homeostasis > protein quality control > ER Quality Control (ERQC) machinery > BiP chaperone system
Child terms with annotated genes: Protein homeostasis > protein quality control > ER Quality Control (ERQC) machinery > BiP chaperone system > ERdj3B-BiP-SDF2 chaperone complex > chaperone component BiP (8); Protein homeostasis > protein quality control > ER Quality Control (ERQC) machinery > BiP chaperone system > ERdj3B-BiP-SDF2 chaperone complex > co-chaperone component ERdj3a (7); Protein homeostasis > protein quality control > ER Quality Control (ERQC) machinery > BiP chaperone system > ERdj3B-BiP-SDF2 chaperone complex > component SDF2 (10)

Protein homeostasis > protein quality control > ER Quality Control (ERQC) machinery > BiP chaperone system > ERdj3B-BiP-SDF2 chaperone complex > chaperone component BiP (8):
Sspon.07G0011510-1A Sspon.07G0011510-1P Sspon.07G0011510-2B Sspon.07G0011510-3C Sspon.07G0011510-4D Sspon.08G0003620-2B Sspon.08G0003620-3C Sspon.08G0003620-4D

Protein homeostasis > protein quality control > ER Quality Control (ERQC) machinery > BiP chaperone system > ERdj3B-BiP-SDF2 chaperone complex > co-chaperone component ERdj3a (7):
- Sspon.07G0012520-3C
- Sspon.07G0012520-4D
- Sspon.03G0014740-2B
- Sspon.07G0012520-1A
- Sspon.03G0014740-3C
- Sspon.07G0012520-2B
- Sspon.03G0014740-1A

Protein homeostasis > protein quality control > ER Quality Control (ERQC) machinery > BiP chaperone system > ERdj3B-BiP-SDF2 chaperone complex > component SDF2 (10):
Sspon.03G0007320-1A, Sspon.03G0007320-1P, Sspon.03G0007320-2B, Sspon.03G0007320-3C, Sspon.03G0007320-4D, Sspon.06G0005680-1A, Sspon.06G0005680-1P, Sspon.06G0005680-2B, Sspon.06G0005680-3D, Sspon.06G0005700-3C
